# Protein modification > N-linked glycosylation > dolichol-phosphate-linked oligosaccharide precursor assembly > RFT1 flippase

Organism: Arabidopsis thaliana
Source: MapMan bin assignment (Mercator4 X4, Ensembl Plants 39)

Genes assigned to this bin (1):
- AT5G07630 (lipid transporter)

Identifier: 18.1.4.12
Parent bin: Protein modification > N-linked glycosylation > dolichol-phosphate-linked oligosaccharide precursor assembly
